# RNA biosynthesis > RNA polymerase II-dependent transcription > transcription co-activation > TAF module shared with SAGA/TFIId complexes > component TAF12

Organism: Dioscorea dumetorum
Source: MapMan bin assignment (PLAZA 5.0)

Genes assigned to this bin (1):
- DDU556G0004

Identifier: 15.3.4.1.5
Parent bin: RNA biosynthesis > RNA polymerase II-dependent transcription > transcription co-activation > TAF module shared with SAGA/TFIId complexes
